Organism: Desulfohalobium retbaense DSM 5692, genome GCF_000024325.1 (Thermodesulfobacteriota); 2 of 4 orthologous groups of one pathway present.

- SerB, Phosphoserine phosphatase (COG0560; EC 3.1.3.3): DRET_RS01315 (WP_015750725.1, 404 aa)
- GlyA, Glycine/serine hydroxymethyltransferase (COG0112; EC 2.1.2.1): DRET_RS07090 (WP_015751852.1, 420 aa)
Not found in this genome: SerA (COG0111), SerC (COG1932)

Pathway or system: Serine biosynthesis.
